A KEGG organism pathway
Organism: Bartonella harrusi (Prokaryotes > Bacteria > Alphaproteobacteria > Bartonella)
The steps and any description are KEGG's general ones. This genome's genes are matched to them by orthology.
Only part of this genome's gene assignments is listed here.

[Reactions]
- Succinate + Quinone => Fumarate + Hydroquinone. Quinone + Succinate <=> Hydroquinone + Fumarate (R02164, EC 1.3.5.1). Catalysed by succinate dehydrogenase flavoprotein subunit: sdhA (NMK50_09345); succinate dehydrogenase cytochrome b subunit: sdhC (NMK50_09355); succinate dehydrogenase membrane anchor subunit: sdhD (NMK50_09350).
- Ubiquinone + NADH + H+ => Ubiquinol + NAD+. Ubiquinone + NADH + H+ + 4 H+ <=> Ubiquinol + NAD+ + 4 H+ (R11945, EC 7.1.1.2). Catalysed by NADH-quinone oxidoreductase subunit E: nuoE (NMK50_05290); NADH-quinone oxidoreductase subunit F: nuoF (NMK50_05295); NADH-quinone oxidoreductase subunit G: nuoG (NMK50_05300); NADH-quinone oxidoreductase subunit H: nuoH (NMK50_05305); NADH-quinone oxidoreductase subunit I: nuoI (NMK50_05310); NADH-quinone oxidoreductase subunit J: NMK50_05315; NADH-quinone oxidoreductase subunit K: nuoK (NMK50_05320); NADH-quinone oxidoreductase subunit L: nuoL (NMK50_05325); NADH-quinone oxidoreductase subunit N: nuoN (NMK50_05335).

[Other genes on the map]
- petA (NMK50_06940): ubiquinol-cytochrome c reductase iron-sulfur subunit [K00411; EC 7.1.1.8]
- NMK50_06930: cytochrome c1 [K00413]
- ppa (NMK50_00455): inorganic pyrophosphatase [K01507; EC 3.6.1.1]
- atpA (NMK50_09085): F-type H+/Na+-transporting ATPase subunit alpha [K02111; EC 7.1.2.2, 7.2.2.1]
- atpD (NMK50_09075): F-type H+/Na+-transporting ATPase subunit beta [K02112; EC 7.1.2.2, 7.2.2.1]
- atpH (NMK50_09090): F-type H+-transporting ATPase subunit delta [K02113]
- cyoE (NMK50_05775): heme o synthase [K02257; EC 2.5.1.141]
- cyoA (NMK50_00195): cytochrome o ubiquinol oxidase subunit II [K02297; EC 7.1.1.3]
- cyoB (NMK50_00200): cytochrome o ubiquinol oxidase subunit I [K02298; EC 7.1.1.3]

Name of this pathway: Oxidative phosphorylation - Bartonella harrusi
KEGG pathway bhar00190
Class: Metabolism > Energy metabolism

[Modules complete in this genome]
- NADH:quinone oxidoreductase, prokaryotes (M00144)
- Succinate dehydrogenase, prokaryotes (M00149)
- Cytochrome bc1 complex respiratory unit (M00151)
- F-type ATPase, prokaryotes and chloroplasts (M00157)
